L-histidine biosynthesis in Chiayiivirga flava

Class: Amino-acid biosynthesis. Proteins placed by automatic annotation (unreviewed entries).

Sub-pathway: L-histidine from 5-phospho-alpha-D-ribose 1-diphosphate
Step 1 of 9: ATP phosphoribosyltransferase (EC 2.4.2.17). Genes: hisG (HNQ52_002127, A0A7W8D640)
  1-(5-phospho-beta-D-ribosyl)-ATP + diphosphate = 5-phospho-alpha-D-ribose 1-diphosphate + ATP [RHEA:18473]
Step 3 of 9: phosphoribosyl-AMP cyclohydrolase (EC 3.5.4.19); phosphoribosyl-ATP diphosphatase (EC 3.6.1.31). Genes: hisI (HNQ52_002134, A0A7W8D889)
  1-(5-phospho-beta-D-ribosyl)-5'-AMP + H2O = 1-(5-phospho-beta-D-ribosyl)-5-[(5-phospho-beta-D-ribosylamino)methylideneamino]imidazole-4-carboxamide [RHEA:20049]
  1-(5-phospho-beta-D-ribosyl)-ATP + H2O = 1-(5-phospho-beta-D-ribosyl)-5'-AMP + diphosphate + H(+) [RHEA:22828]
Step 4 of 9: 1-(5-phosphoribosyl)-5-[(5-phosphoribosylamino)methylideneamino]imidazole-4-carboxamide isomerase (EC 5.3.1.16). Genes: hisA (HNQ52_002132, A0A7W8D891)
  1-(5-phospho-beta-D-ribosyl)-5-[(5-phospho-beta-D-ribosylamino)methylideneamino]imidazole-4-carboxamide = 5-[(5-phospho-1-deoxy-D-ribulos-1-ylimino)methylamino]-1-(5-phospho-beta-D-ribosyl)imidazole-4-carboxamide [RHEA:15469]
Step 5 of 9: imidazole glycerol-phosphate synthase (EC 4.3.2.10). Genes: hisF (HNQ52_002133, A0A7W8D8L7)
  5-[(5-phospho-1-deoxy-D-ribulos-1-ylimino)methylamino]-1-(5-phospho-beta-D-ribosyl)imidazole-4-carboxamide + L-glutamine = D-erythro-1-(imidazol-4-yl)glycerol 3-phosphate + 5-amino-1-(5-phospho-beta-D-ribosyl)imidazole-4-carboxamide + L-glutamate + H(+) [RHEA:24793]
Step 5 of 9: imidazole glycerol-phosphate synthase (EC 4.3.2.10); glutaminase (EC 3.5.1.2). Genes: hisH (HNQ52_002131, A0A7W8D616)
  5-[(5-phospho-1-deoxy-D-ribulos-1-ylimino)methylamino]-1-(5-phospho-beta-D-ribosyl)imidazole-4-carboxamide + L-glutamine = D-erythro-1-(imidazol-4-yl)glycerol 3-phosphate + 5-amino-1-(5-phospho-beta-D-ribosyl)imidazole-4-carboxamide + L-glutamate + H(+) [RHEA:24793]
  L-glutamine + H2O = L-glutamate + NH4(+) [RHEA:15889]
Step 6 of 9: imidazoleglycerol-phosphate dehydratase (EC 4.2.1.19); histidinol-phosphatase (EC 3.1.3.15). Genes: hisB (HNQ52_002130, A0A7W8D615)
  D-erythro-1-(imidazol-4-yl)glycerol 3-phosphate = 3-(imidazol-4-yl)-2-oxopropyl phosphate + H2O [RHEA:11040]
  L-histidinol phosphate + H2O = L-histidinol + phosphate [RHEA:14465]
Step 7 of 9: histidinol-phosphate transaminase (EC 2.6.1.9). Genes: hisC (HNQ52_002129, A0A7W8D6T8)
  L-histidinol phosphate + 2-oxoglutarate = 3-(imidazol-4-yl)-2-oxopropyl phosphate + L-glutamate [RHEA:23744]
Step 9 of 9: histidinol dehydrogenase (EC 1.1.1.23). Genes: hisD (HNQ52_002128, A0A7W8D614)
  L-histidinol + 2 NAD(+) + H2O = L-histidine + 2 NADH + 3 H(+) [RHEA:20641]
